# Protein translocation > endoplasmic reticulum > co-translational insertion system > Sec61 subcomplex > subunit alpha

Organism: Acer truncatum
Source: MapMan bin assignment (PLAZA 5.0)

Genes assigned to this bin (1):
- Atru.chr10.1562

Identifier: 23.3.1.3.1
Parent bin: Protein translocation > endoplasmic reticulum > co-translational insertion system > Sec61 subcomplex
